# Selenocompound metabolism - Sphaerotilus microaerophilus
KEGG pathway smio00450
Organism: Sphaerotilus microaerophilus (Prokaryotes > Bacteria > Betaproteobacteria > Sphaerotilus)
Projected from a reference pathway through KEGG orthologs, so not all of it need apply to this organism.
Class: Metabolism > Metabolism of other amino acids

[Reactions]
- Hydrogen selenide => Selenophosphoric acid. ATP + Hydrogen selenide + H2O <=> AMP + Selenophosphoric acid + Orthophosphate (R03595, EC 2.7.9.3). Catalysed by selenide, water dikinase: selD (CATMQ487_29300).
- Selenate => Adenylyl selenate. ATP + Selenate <=> Diphosphate + Adenylyl selenate (R04929, EC 2.7.7.4). Catalysed by sulfate adenylyltransferase subunit 1: cysN (CATMQ487_20770); sulfate adenylyltransferase subunit 2: cysD_2 (CATMQ487_20760).
- L-Selenocystathionine => Selenohomocysteine. L-Selenocystathionine + H2O <=> Selenohomocysteine + Ammonia + Pyruvate (R04941, EC 4.4.1.13). Catalysed by cysteine-S-conjugate beta-lyase: metC (CATMQ487_26020).
- Selenohomocysteine => L-Selenomethionine. Selenohomocysteine + 5-Methyltetrahydropteroyltri-L-glutamate <=> L-Selenomethionine + Tetrahydropteroyltri-L-glutamate (R09365, EC 2.1.1.13). Catalysed by 5-methyltetrahydrofolate--homocysteine methyltransferase: CATMQ487_03420, metH2 (CATMQ487_47770), metH1 (CATMQ487_47790).
- L-Selenomethionine => Selenomethionyl-tRNA(Met). ATP + L-Selenomethionine + tRNA(Met) <=> AMP + Diphosphate + Selenomethionyl-tRNA(Met) (R04773, EC 6.1.1.10). Catalysed by methionyl-tRNA synthetase: metG (CATMQ487_38000).
- Selenite => Hydrogen selenide. Hydrogen selenide + 3 NADP+ + 3 H2O <=> Selenite + 3 NADPH + 5 H+ (R03596, EC 1.8.1.9). Catalysed by thioredoxin reductase (NADPH): CATMQ487_20800, trxB (CATMQ487_44850).
- Methylselenic acid => Methaneselenol. 2 NADPH + 2 H+ + Methylselenic acid <=> 2 NADP+ + 2 H2O + Methaneselenol (R09372, EC 1.8.1.9). Catalysed by thioredoxin reductase (NADPH): CATMQ487_20800, trxB.
